Nutrient uptake > nitrogen assimilation > glutamate deamination > glutamate dehydrogenase
Carica papaya, MapMan bin assignment (PLAZA 5.0)

Identifier: 25.1.5.1
Parent bin: Nutrient uptake > nitrogen assimilation > glutamate deamination

Genes assigned to this bin (4):
- Cpa.g.sc13.219
- Cpa.g.sc51.115
- Cpa.g.sc131.31
- Cpa.g.sc98.28
